Transferases: transferring alkyl or aryl groups, other than methyl groups (EC 2.5) in the metabolic network seed_Seed227377_1 of Coxiella burnetii (strain RSA 493 / Nine Mile phase I)

- porphobilinogen:(4-[2-carboxyethyl]-3-[carboxymethyl]pyrrol-2-yl)methyltransferase (hydrolysing) (rxn00060): 4 porphobilinogen + H2O => hydroxymethylbilane + 4 NH4(+) [cytoplasm]. Genes: peg.1988. EC 2.5.1.61
- Phosphoenolpyruvate:3-phosphoshikimate 5-O-(1-carboxyvinyl)-transferase (rxn02476): 3-phosphoshikimate + phosphoenolpyruvate <=> 5-O-(1-carboxyvinyl)-3-phosphoshikimate + phosphate [cytoplasm]. Genes: peg.502. EC 2.5.1.19
- R05611 (rxn12008): all-trans-heptaprenyl diphosphate + isopentenyl diphosphate => diphosphate + all-trans-octaprenyl diphosphate [cytoplasm]. Genes: peg.1193 or peg.365. EC 2.5.1.-
- 2-amino-4-hydroxy-6-hydroxymethyl-7,8-dihydropteridine:4-aminobenzoate 2-amino-4-hydroxydihydropteridine-6-methenyltransferase (rxn02200): 4-aminobenzoate + 6-hydroxymethyl-7,8-dihydropterin <=> 7,8-dihydropteroate + H2O [cytoplasm]. Genes: peg.1284. EC 2.5.1.15
- geranylgeranyl-diphosphate:isopentenyl-diphosphate transtransferase (rxn05287): (2E,6E,10E)-geranylgeranyl diphosphate + isopentenyl diphosphate => diphosphate + (2E,6E,10E,14E)-geranylfarnesyl diphosphate [cytoplasm]. Genes: peg.1193 or peg.365. EC 2.5.1.81
- R05612 (rxn03891): all-trans-hexaprenyl diphosphate + isopentenyl diphosphate => diphosphate + all-trans-heptaprenyl diphosphate [cytoplasm]. Genes: peg.1193 or peg.365. EC 2.5.1.30
- R05613 (rxn03892): (2E,6E,10E,14E)-geranylfarnesyl diphosphate + isopentenyl diphosphate => diphosphate + all-trans-hexaprenyl diphosphate [cytoplasm]. Genes: peg.1193 or peg.365. EC 2.5.1.-, 2.5.1.33
- 2-amino-4-hydroxy-6-hydroxymethyl-7,8-dihydropteridine-diphosphate:4-aminobenzoate 2-amino-4-hydroxydihydropteridine-6-methenyltransferase (rxn02201): 4-aminobenzoate + (7,8-dihydropterin-6-yl)methyl diphosphate => diphosphate + 7,8-dihydropteroate [cytoplasm]. Genes: peg.1284. EC 2.5.1.15
- 2-methyl-4-amino-5-hydroxymethylpyrimidine-diphosphate:4-methyl-5-(2-phosphoethyl)-thiazole 2-methyl-4-aminopyridine-5-methenyltransferase (rxn02305): 4-amino-2-methyl-5-(diphosphooxymethyl)pyrimidine + H(+) + 4-methyl-5-(2-phosphooxyethyl)-thiazole <=> diphosphate + thiamine phosphate [cytoplasm]. Genes: peg.320. EC 2.5.1.3
- (2E,6E)-farnesyl-diphosphate:isopentenyl-diphosphate cistransferase (adding 8 isopentenyl units) (rxn04308): (2Z,6E,10E)-geranylgeranyl diphosphate + 7 isopentenyl diphosphate => 7 diphosphate + di-trans,octa-cis-undecaprenyl diphosphate [cytoplasm]. Genes: peg.1315. EC 2.5.1.31
- all-trans-octaprenyl-diphosphate:4-hydroxybenzoate 3-octaprenyltransferase (rxn03893): all-trans-octaprenyl diphosphate + 4-hydroxybenzoate => diphosphate + 4-hydroxy-3-(all-trans-octaprenyl)benzoate [cytoplasm]. Genes: peg.52. EC 2.5.1.39
- glycerone phosphate:iminosuccinate alkyltransferase (cyclizing) (rxn02988): Iminoaspartate + dihydroxyacetone phosphate => H(+) + quinolinate + phosphate + 2 H2O [cytoplasm]. Genes: peg.562. EC 2.5.1.72
- Heme O synthase, mitochondrial (rxn08707): diphosphate + Fe(II)-heme o <=> (2E,6E)-farnesyl diphosphate + heme b + 2 H(+) + H2O [cytoplasm]. Genes: peg.947. EC 2.5.1.141
- Phosphoenolpyruvate:UDP-N-acetyl-D-glucosamine 1-carboxyvinyl-transferase (rxn00461): UDP-N-acetyl-alpha-D-glucosamine + phosphoenolpyruvate <=> UDP-N-acetyl-3-O-(1-carboxyvinyl)-alpha-D-glucosamine + phosphate [cytoplasm]. Genes: peg.721. EC 2.5.1.7
- phosphoenolpyruvate:D-arabinose-5-phosphate C-(1-carboxyvinyl)transferase (phosphate-hydrolysing, 2-carboxy-2-oxoethyl-forming) (rxn02331): D-arabinose 5-phosphate + phosphoenolpyruvate + H2O => 3-deoxy-alpha-D-manno-2-octulosonate-8-phosphate + phosphate [cytoplasm]. Genes: peg.1601. EC 2.5.1.55
- trans,trans-Farnesyl-diphosphate:isopentenyl-diphosphate farnesyltranstransferase (rxn01486): (2E,6E)-farnesyl diphosphate + isopentenyl diphosphate => diphosphate + (2E,6E,10E)-geranylgeranyl diphosphate [cytoplasm]. Genes: peg.1193 or peg.365. EC 2.5.1.29
- ATP:L-methionine S-adenosyltransferase (rxn00126): ATP + L-methionine + H2O => diphosphate + S-adenosyl-L-methionine + phosphate [cytoplasm]. Genes: peg.1947. EC 2.5.1.6
- 5-amino-6-(D-ribitylamino)uracil butanedionetransferase (rxn03080): 6,7-dimethyl-8-(1-D-ribityl)lumazine + H(+) + phosphate + 2 H2O <=> 1-deoxy-L-glycero-tetrulose 4-phosphate + 4--1-D-Ribitylamino-5-aminouracil [cytoplasm]. Genes: peg.622. EC 2.5.1.78
- Geranyl-diphosphate:isopentenyl-diphosphate geranyltrans-transferase (rxn01466): (2E)-geranyl diphosphate + isopentenyl diphosphate => diphosphate + (2E,6E)-farnesyl diphosphate [cytoplasm]. Genes: peg.1193 or peg.365. EC 2.5.1.10
- Farnesyl diphosphate:Isopentenyl diphosphate farnesyl cistransferase (rxn03843): (2E,6E)-farnesyl diphosphate + isopentenyl diphosphate => (2Z,6E,10E)-geranylgeranyl diphosphate + diphosphate [cytoplasm]. Genes: peg.1315. EC 2.5.1, 2.5.1.-
- 6,7-Dimethyl-8-(1-D-ribityl)lumazine:6,7-dimethyl-8-(1-D-ribityl)lumazine 2,3-butanediyltransferase (rxn00048): 2 6,7-dimethyl-8-(1-D-ribityl)lumazine + H(+) => 4--1-D-Ribitylamino-5-aminouracil + riboflavin [cytoplasm]. Genes: peg.620. EC 2.5.1.9
- 1,4-dihydroxy-2-naphthoate octaprenyltransferase (rxn08333): all-trans-octaprenyl diphosphate + H(+) + 1,4-dihydroxy-2-naphthoate => diphosphate + CO2 + 2-demethylmenaquinol-8 [cytoplasm]. EC 2.5.1.74
- Phosphoenolpyruvate:D-erythrose-4-phosphate C-(1-carboxyvinyl)transferase (phosphate hydrolysing, 2-carboxy-2-oxoethyl-forming) (rxn01332): D-erythrose 4-phosphate + phosphoenolpyruvate + H2O => 7-phospho-2-dehydro-3-deoxy-D-arabino-heptonate + phosphate [cytoplasm]. Genes: peg.1984 or (peg.2112 and peg.2113 and peg.934). EC 2.5.1.54
- GPPSYN-RXN (rxn01213): dimethylallyl diphosphate + isopentenyl diphosphate => (2E)-geranyl diphosphate + diphosphate [cytoplasm]. Genes: peg.1193 or peg.365. EC 2.5.1.10, 2.5.1.1, 2.5.1.29
